Tricarboxylic acid cycle in Rufibacter hautae

Class: Carbohydrate metabolism. Proteins placed by automatic annotation (unreviewed entries).

Sub-pathway: (S)-malate from fumarate
Step 1 of 1: fumarate hydratase (EC 4.2.1.2). Genes: fumC (FOA19_07225, A0A5B6TKC8)
  (S)-malate = fumarate + H2O [RHEA:12460]

Sub-pathway: oxaloacetate from (S)-malate (quinone route)
Step 1 of 1: malate dehydrogenase (quinone) (EC 1.1.5.4). Genes: mqo (FOA19_12160, A0A5B6TNQ1)
  (S)-malate + a quinone = a quinol + oxaloacetate [RHEA:46012]

Sub-pathway: isocitrate from oxaloacetate
Step 1 of 2: citrate synthase (unknown stereospecificity) (EC 2.3.3.16); citrate (Si)-synthase (EC 2.3.3.1). Genes: FOA19_13475 (A0A5B6TG95)
  oxaloacetate + acetyl-CoA + H2O = citrate + CoA + H(+) [RHEA:16845]
Step 2 of 2: aconitate hydratase (EC 4.2.1.3). Genes: FOA19_09625 (A0A5B6TBN9)
  citrate = D-threo-isocitrate [RHEA:10336]

Sub-pathway: succinate from succinyl-CoA (ligase route)
Step 1 of 1: succinate--CoA ligase (ADP-forming) (EC 6.2.1.5); succinate--CoA ligase (GDP-forming) (EC 6.2.1.4). Genes: sucC (FOA19_22570, A0A5B6TDZ2), sucD (FOA19_03370, A0A5B6TGF0)
  succinate + ATP + CoA = succinyl-CoA + ADP + phosphate [RHEA:17661]
  GTP + succinate + CoA = succinyl-CoA + GDP + phosphate [RHEA:22120]
